# Araha.10139s0011 targets

Organism: Arabidopsis halleri
Source: PlantRegMap
Method: promoter motif matches that lie in conserved elements or pass the FunTFBS conservation filter

Targets with a functional binding site (FunTFBS) (60):
Araha.0028s0012, Araha.0265s0001, Araha.0626s0007, Araha.0689s0013, Araha.0722s0001, Araha.0773s0006, Araha.11808s0003, Araha.12075s0002, Araha.12096s0004, Araha.12691s0004, Araha.12732s0003, Araha.13184s0014, Araha.13184s0015, Araha.13532s0012, Araha.13651s0003, Araha.1435s0001, Araha.14704s0002, Araha.14813s0004, Araha.14933s0008, Araha.15483s0005, Araha.15883s0002, Araha.1654s0005, Araha.16776s0002, Araha.17389s0001, Araha.1744s0006,
Araha.18996s0001, Araha.19411s0001, Araha.20049s0003, Araha.2474s0028, Araha.2521s0002, Araha.2660s0009, Araha.26638s0002, Araha.27186s0005, Araha.28036s0003, Araha.28740s0003, Araha.30022s0004, Araha.31003s0002, Araha.3134s0009, Araha.3134s0017, Araha.33615s0001, Araha.34834s0006, Araha.3691s0003, Araha.4056s0004, Araha.41373s0002, Araha.4414s0021, Araha.4747s0013, Araha.48675s0012, Araha.4881s0008, Araha.5007s0004, Araha.5007s0005,
Araha.56374s0004, Araha.5900s0002, Araha.6174s0028, Araha.69001s0001, Araha.6929s0002, Araha.7283s0002, Araha.7989s0003, Araha.8490s0006, Araha.9462s0004, Araha.9507s0003

Targets with a motif in a conserved element (136):
Araha.0138s0012, Araha.0321s0006, Araha.0382s0003, Araha.0391s0007, Araha.0436s0001, Araha.0503s0010, Araha.0602s0014, Araha.0602s0025, Araha.0626s0008, Araha.0665s0008, Araha.0722s0004, Araha.0776s0003, Araha.0898s0011, Araha.0971s0021, Araha.10017s0006, Araha.10230s0011, Araha.10310s0007, Araha.10593s0001, Araha.10789s0009, Araha.10862s0009, Araha.11265s0002, Araha.11348s0003, Araha.1138s0014, Araha.1138s0015, Araha.1138s0024,
Araha.1145s0004, Araha.1159s0010, Araha.1164s0012, Araha.11756s0312, Araha.11900s0013, Araha.12033s0002, Araha.12369s0008, Araha.12581s0004, Araha.12857s0002, Araha.12977s0007, Araha.13291s0007, Araha.13516s0010, Araha.13516s0018, Araha.1407s0038, Araha.1407s0039, Araha.14169s0003, Araha.1483s0001, Araha.1514s0004, Araha.15447s0005, Araha.15609s0001, Araha.15627s0013, Araha.15705s0006, Araha.1602s0001, Araha.1610s0014, Araha.1612s0021,
Araha.1615s0012, Araha.16804s0016, Araha.17303s0001, Araha.1826s0003, Araha.18448s0001, Araha.18525s0001, Araha.1857s0001, Araha.18637s0005, Araha.19208s0001, Araha.19286s0002, Araha.1949s0001, Araha.1971s0015, Araha.2112s0001, Araha.2112s0007, Araha.2163s0008, Araha.2214s0010, Araha.2296s0009, Araha.22999s0004, Araha.23444s0005, Araha.23444s0006, Araha.24043s0001, Araha.24127s0007, Araha.24952s0001, Araha.27556s0003, Araha.2756s0001,
Araha.2760s0002, Araha.2779s0008, Araha.29128s0003, Araha.29206s0002, Araha.3105s0044, Araha.3105s0048, Araha.31166s0001, Araha.3147s0012, Araha.32204s0002, Araha.3353s0003, Araha.3353s0004, Araha.33985s0004, Araha.35000s0002, Araha.35397s0002, Araha.3644s0004, Araha.36669s0004, Araha.3806s0018, Araha.38495s0002, Araha.39200s0005, Araha.4024s0002, Araha.40568s0001, Araha.4262s0012, Araha.4309s0005, Araha.4309s0010, Araha.4425s0020,
Araha.4590s0004, Araha.4647s0017, Araha.4747s0012, Araha.5006s0029, Araha.5020s0003, Araha.50753s0004, Araha.5438s0008, Araha.5498s0015, Araha.5635s0017, Araha.5715s0009, Araha.5715s0016, Araha.5855s0005, Araha.5892s0002, Araha.6102s0001, Araha.6236s0007, Araha.6308s0005, Araha.6424s0011, Araha.6604s0005, Araha.6616s0006, Araha.6629s0001, Araha.6790s0010, Araha.6837s0006, Araha.6840s0001, Araha.7283s0008, Araha.7283s0009,
Araha.7562s0003, Araha.7575s0001, Araha.8372s0001, Araha.8755s0004, Araha.8775s0004, Araha.8792s0001, Araha.9570s0012, Araha.9585s0004, Araha.9617s0006, Araha.9764s0015, Araha.9941s0009
